A KEGG organism pathway
Organism: Alterisphingorhabdus coralli (Prokaryotes > Bacteria > Alphaproteobacteria > Alterisphingorhabdus)
Genes are placed on KEGG's reference pathway by orthology. The organism may not use every step.
Only part of this genome's gene assignments is listed here.

## Reactions
Chorismate => Anthranilate. Chorismate + L-Glutamine <=> Anthranilate + Pyruvate + L-Glutamate (R00986, EC 4.1.3.27). Catalysed by anthranilate synthase component I: trpE (RB602_08730).

This pathway is Phenazine biosynthesis - Alterisphingorhabdus coralli.
KEGG pathway acoa00405
Class: Metabolism > Biosynthesis of other secondary metabolites
